One subsystem of Roseitalea-porphyridii (paromita98/RECONSTRUCTION-OF-GENOME-SCALE-METABOLIC-MODEL), a genome-scale metabolic model of Roseitalea porphyridii: 5 reactions and 1 gene.

reaction | equation | compartment | EC | gene rule | PMID
GTP 7,8-8,9-dihydrolase | H2O + GTP → 2 H+ + Formate + 7,8-Dihydroneopterin 3'-triphosphate | cytosol | 3.5.4.16 | NZ_CP036532_1_2073691_2074248 | -
formamidopyrimidine nucleoside triphosphate amidohydrolase | H2O + Formamidopyrimidine nucleoside triphosphate ⇌ H+ + Formate + 2,5-Diaminopyrimidine nucleoside triphosphate | cytosol | 3.5.4.16 | NZ_CP036532_1_2073691_2074248 | -
2,5-Diaminopyrimidine nucleoside triphosphate mutase | 2,5-Diaminopyrimidine nucleoside triphosphate ⇌ 2,5-Diamino-6-(5'-triphosphoryl-3',4'-trihydroxy-2'-oxopentyl)- amino-4-oxopyrimidine | cytosol | 3.5.4.16 | NZ_CP036532_1_2073691_2074248 | -
2-Amino-4-hydroxy-6-(erythro-1,2,3-trihydroxypropyl) dihydropteridine triphosphate hydrolase | 2,5-Diamino-6-(5'-triphosphoryl-3',4'-trihydroxy-2'-oxopentyl)- amino-4-oxopyrimidine → H2O + 7,8-Dihydroneopterin 3'-triphosphate | cytosol | 3.5.4.16 | NZ_CP036532_1_2073691_2074248 | -
GTP 8,9-hydrolase | H2O + GTP → H+ + Formamidopyrimidine nucleoside triphosphate | cytosol | 3.5.4.16 | NZ_CP036532_1_2073691_2074248 | -

Subsystem: erythro-tetrahydrobiopterin biosynthesis I